Biotin biosynthesis in Lophiotrema nucula

Class: Cofactor biosynthesis. Proteins placed by automatic annotation (unreviewed entries).

Other members. Genes: BDV96DRAFT_668026 (A0A6A5ZPI1), BDV96DRAFT_564139 (A0A6A5ZSZ6)
